Organism: Yoonia maricola. Proteins placed by automatic annotation (unreviewed entries).

Other members. Genes: BC777_0715 (A0A2M8WLR3)

Pathway: Calvin cycle (carbohydrate biosynthesis) in Yoonia maricola.
